Organism: Vanilla planifolia
Source: MapMan bin assignment (PLAZA 5.0)

Genes assigned to this bin (1):
- HPP92_015457

MapMan bin: Cellular respiration > oxidative phosphorylation > cytochrome c oxidase complex > accessory assembly components > component COX15
Identifier: 2.4.5.2.3
Parent bin: Cellular respiration > oxidative phosphorylation > cytochrome c oxidase complex > accessory assembly components
